Organism: Pseudidiomarina sediminum. Proteins placed by automatic annotation (unreviewed entries).

Sub-pathway: CTP from cytidine
Step 1 of 3: uridine/cytidine kinase (EC 2.7.1.48). Genes: CWI80_08430 (A0A432Z3V1)
  cytidine + ATP = CMP + ADP + H(+) [RHEA:24674]
  uridine + ATP = UMP + ADP + H(+) [RHEA:16825]

Pathway: CTP biosynthesis via salvage pathway (pyrimidine metabolism) in Pseudidiomarina sediminum.
